A KEGG organism pathway
Organism: Oreochromis aureus (blue tilapia) (Eukaryotes > Animals > Fishes > other Teleostei)
Projected from a reference pathway through KEGG orthologs, so not all of it need apply to this organism.

Genes
116322585: C-C chemokine receptor type 2-like [K04180]
116322586: C-C chemokine receptor type 2-like [K04180]
116322597: C-C chemokine receptor type 2-like isoform X2 [K04180]
116322603: C-C chemokine receptor type 2-like [K04180]
116322604: C-C chemokine receptor type 1-like [K04180]
116322606: C-C chemokine receptor type 2-like [K04180]
120442548: C-C chemokine receptor type 2-like isoform X1 [K04180]
120442549: C-C chemokine receptor type 5-like [K04180]
120442550: C-C chemokine receptor type 1-like [K04180]
120442551: C-C chemokine receptor type 2-like [K04180]
120442621: C-C chemokine receptor type 2-like [K04180]
116316555: C-X-C chemokine receptor type 4-like isoform X1 [K04189]
116321542: C-X-C chemokine receptor type 4-like [K04189]
cd4-1 (116323777): CD4-1 molecule isoform X1 [K06454]

This pathway is Virion - Human immunodeficiency virus - Oreochromis aureus (blue tilapia).
KEGG pathway oau03260
Class: Genetic Information Processing > Information processing in viruses
